CDP-diacylglycerol biosynthesis in Camelus dromedarius

Class: Phospholipid metabolism. Proteins placed by automatic annotation (unreviewed entries).

Sub-pathway: CDP-diacylglycerol from sn-glycerol 3-phosphate
Step 1 of 3: glycerol-3-phosphate 1-O-acyltransferase (EC 2.3.1.15). Genes: Cadr_000009549 (A0A5N4DIX1)
  sn-glycerol 3-phosphate + an acyl-CoA = a 1-acyl-sn-glycero-3-phosphate + CoA [RHEA:15325]
  sn-glycerol 3-phosphate + hexadecanoyl-CoA = 1-hexadecanoyl-sn-glycero-3-phosphate + CoA [RHEA:35723]
  sn-glycerol 3-phosphate + (9Z)-octadecenoyl-CoA = 1-(9Z-octadecenoyl)-sn-glycero-3-phosphate + CoA [RHEA:37199]
  (9Z,12Z)-octadecadienoyl-CoA + sn-glycerol 3-phosphate = 1-(9Z,12Z)-octadecadienoyl-sn-glycero-3-phosphate + CoA [RHEA:37203]
  dodecanoyl-CoA + sn-glycerol 3-phosphate = 1-dodecanoyl-sn-glycerol 3-phosphate + CoA [RHEA:35727]
  sn-glycerol 3-phosphate + octadecanoyl-CoA = 1-octadecanoyl-sn-glycero-3-phosphate + CoA [RHEA:37195]
  1-acyl-sn-glycero-3-phospho-(1'-sn-glycerol) + an acyl-CoA = a 1,2-diacyl-sn-glycero-3-phospho-(1'-sn-glycerol) + CoA [RHEA:33203]
Step 3 of 3: phosphatidate cytidylyltransferase (EC 2.7.7.41). Genes: Cadr_000001979 (A0A5N4EGE7)
  a 1,2-diacyl-sn-glycero-3-phosphate + CTP + H(+) = a CDP-1,2-diacyl-sn-glycerol + diphosphate [RHEA:16229]
  1-octadecanoyl-2-(5Z,8Z,11Z,14Z-eicosatetraenoyl)-sn-glycero-3-phosphate + CTP + H(+) = 1-octadecanoyl-2-(5Z,8Z,11Z,14Z-eicosatetraenoyl)-sn-glycero-3-cytidine-5'-diphosphate + diphosphate [RHEA:45648]
  1-octadecanoyl-2-(9Z,12Z-octadecadienoyl)-sn-glycero-3-phosphate + CTP + H(+) = 1-octadecanoyl-2-(9Z,12Z-octadecadienoyl)-sn-glycero-3-cytidine-5'-diphosphate + diphosphate [RHEA:45660]
  1,2-di-(5Z,8Z,11Z,14Z)-eicosatetraenoyl-sn-glycero-3-phosphate + CTP + H(+) = 1,2-di-(5Z,8Z,11Z,14Z-eicosatetraenoyl)-sn-glycero-3-cytidine-5'-diphosphate + diphosphate [RHEA:45656]
  1-octadecanoyl-2-(4Z,7Z,10Z,13Z,16Z,19Z-docosahexaenoyl)-sn-glycero-3-phosphate + CTP + H(+) = 1-octadecanoyl-2-(4Z,7Z,10Z,13Z,16Z,19Z-docosahexaenoyl)-sn-glycero-3-cytidine-5'-diphosphate + diphosphate [RHEA:45668]
  1,2-di-(9Z-octadecenoyl)-sn-glycero-3-phosphate + CTP + H(+) = 1,2-di-(9Z-octadecenoyl)-sn-glycero-3-cytidine-5'-diphosphate + diphosphate [RHEA:45676]
  1-octadecanoyl-2-(9Z-octadecenoyl)-sn-glycero-3-phosphate + CTP + H(+) = 1-octadecanoyl-2-(9Z-octadecenoyl)-sn-glycero-3-cytidine-5'-diphosphate + diphosphate [RHEA:45664]
  1-hexadecanoyl-2-(5Z,8Z,11Z,14Z-eicosatetraenoyl)-sn-glycero-3-phosphate + CTP + H(+) = 1-hexadecanoyl-2-(5Z,8Z,11Z,14Z-eicosatetraenoyl)-sn-glycero-3-cytidine-5'-diphosphate + diphosphate [RHEA:45652]
  1,2-di-(9Z,12Z-octadecadienoyl)-sn-glycero-3-phosphate + CTP + H(+) = 1,2-di-(9Z,12Z-octadecadienoyl)-sn-glycero-3-cytidine-5'-diphosphate + diphosphate [RHEA:45672]
Step 3 of 3: phosphatidate cytidylyltransferase (EC 2.7.7.41). Genes: Cadr_000021416 (A0A5N4CTP6)
  a 1,2-diacyl-sn-glycero-3-phosphate + CTP + H(+) = a CDP-1,2-diacyl-sn-glycerol + diphosphate [RHEA:16229]
  1-octadecanoyl-2-(9Z-octadecenoyl)-sn-glycero-3-phosphate + CTP + H(+) = 1-octadecanoyl-2-(9Z-octadecenoyl)-sn-glycero-3-cytidine-5'-diphosphate + diphosphate [RHEA:45664]
  1,2-di-(9Z,12Z-octadecadienoyl)-sn-glycero-3-phosphate + CTP + H(+) = 1,2-di-(9Z,12Z-octadecadienoyl)-sn-glycero-3-cytidine-5'-diphosphate + diphosphate [RHEA:45672]
  1-octadecanoyl-2-(5Z,8Z,11Z,14Z-eicosatetraenoyl)-sn-glycero-3-phosphate + CTP + H(+) = 1-octadecanoyl-2-(5Z,8Z,11Z,14Z-eicosatetraenoyl)-sn-glycero-3-cytidine-5'-diphosphate + diphosphate [RHEA:45648]
  1-octadecanoyl-2-(9Z,12Z-octadecadienoyl)-sn-glycero-3-phosphate + CTP + H(+) = 1-octadecanoyl-2-(9Z,12Z-octadecadienoyl)-sn-glycero-3-cytidine-5'-diphosphate + diphosphate [RHEA:45660]
  1,2-di-(5Z,8Z,11Z,14Z)-eicosatetraenoyl-sn-glycero-3-phosphate + CTP + H(+) = 1,2-di-(5Z,8Z,11Z,14Z-eicosatetraenoyl)-sn-glycero-3-cytidine-5'-diphosphate + diphosphate [RHEA:45656]
  1-octadecanoyl-2-(4Z,7Z,10Z,13Z,16Z,19Z-docosahexaenoyl)-sn-glycero-3-phosphate + CTP + H(+) = 1-octadecanoyl-2-(4Z,7Z,10Z,13Z,16Z,19Z-docosahexaenoyl)-sn-glycero-3-cytidine-5'-diphosphate + diphosphate [RHEA:45668]
  1,2-di-(9Z-octadecenoyl)-sn-glycero-3-phosphate + CTP + H(+) = 1,2-di-(9Z-octadecenoyl)-sn-glycero-3-cytidine-5'-diphosphate + diphosphate [RHEA:45676]
  1-hexadecanoyl-2-(5Z,8Z,11Z,14Z-eicosatetraenoyl)-sn-glycero-3-phosphate + CTP + H(+) = 1-hexadecanoyl-2-(5Z,8Z,11Z,14Z-eicosatetraenoyl)-sn-glycero-3-cytidine-5'-diphosphate + diphosphate [RHEA:45652]
Step 3 of 3: phosphatidate cytidylyltransferase (EC 2.7.7.41). Genes: Cadr_000001979 (A0A5N4EH20)
  a 1,2-diacyl-sn-glycero-3-phosphate + CTP + H(+) = a CDP-1,2-diacyl-sn-glycerol + diphosphate [RHEA:16229]
  1,2-di-(9Z-octadecenoyl)-sn-glycero-3-phosphate + CTP + H(+) = 1,2-di-(9Z-octadecenoyl)-sn-glycero-3-cytidine-5'-diphosphate + diphosphate [RHEA:45676]
  1-octadecanoyl-2-(9Z,12Z-octadecadienoyl)-sn-glycero-3-phosphate + CTP + H(+) = 1-octadecanoyl-2-(9Z,12Z-octadecadienoyl)-sn-glycero-3-cytidine-5'-diphosphate + diphosphate [RHEA:45660]
  1-octadecanoyl-2-(5Z,8Z,11Z,14Z-eicosatetraenoyl)-sn-glycero-3-phosphate + CTP + H(+) = 1-octadecanoyl-2-(5Z,8Z,11Z,14Z-eicosatetraenoyl)-sn-glycero-3-cytidine-5'-diphosphate + diphosphate [RHEA:45648]
  1-octadecanoyl-2-(9Z-octadecenoyl)-sn-glycero-3-phosphate + CTP + H(+) = 1-octadecanoyl-2-(9Z-octadecenoyl)-sn-glycero-3-cytidine-5'-diphosphate + diphosphate [RHEA:45664]
  1,2-di-(5Z,8Z,11Z,14Z)-eicosatetraenoyl-sn-glycero-3-phosphate + CTP + H(+) = 1,2-di-(5Z,8Z,11Z,14Z-eicosatetraenoyl)-sn-glycero-3-cytidine-5'-diphosphate + diphosphate [RHEA:45656]
  1-octadecanoyl-2-(4Z,7Z,10Z,13Z,16Z,19Z-docosahexaenoyl)-sn-glycero-3-phosphate + CTP + H(+) = 1-octadecanoyl-2-(4Z,7Z,10Z,13Z,16Z,19Z-docosahexaenoyl)-sn-glycero-3-cytidine-5'-diphosphate + diphosphate [RHEA:45668]
  1,2-di-(9Z,12Z-octadecadienoyl)-sn-glycero-3-phosphate + CTP + H(+) = 1,2-di-(9Z,12Z-octadecadienoyl)-sn-glycero-3-cytidine-5'-diphosphate + diphosphate [RHEA:45672]
  1-hexadecanoyl-2-(5Z,8Z,11Z,14Z-eicosatetraenoyl)-sn-glycero-3-phosphate + CTP + H(+) = 1-hexadecanoyl-2-(5Z,8Z,11Z,14Z-eicosatetraenoyl)-sn-glycero-3-cytidine-5'-diphosphate + diphosphate [RHEA:45652]

Not placed at a step:
Other members. Genes: Cadr_000020694 (A0A5N4CYD1), Cadr_000020693 (A0A5N4CYG0), Cadr_000001979 (A0A5N4EGM6)
